Heme O biosynthesis in Cellulomonas terrae

Class: Porphyrin-containing compound metabolism. Proteins placed by automatic annotation (unreviewed entries).

Sub-pathway: heme O from protoheme
Step 1 of 1: heme o synthase (EC 2.5.1.141). Genes: ctaB (CTE05_09020, A0A511JHE0)
  heme b + (2E,6E)-farnesyl diphosphate + H2O = Fe(II)-heme o + diphosphate [RHEA:28070]
